A KEGG organism pathway
Organism: Staphylococcus muscae (Prokaryotes > Bacteria > Bacilli > Staphylococcus)
Derived from the reference map by orthology, which does not show that the pathway is active here.
Only part of this genome's gene assignments is listed here.

## Genes
* secA2 (C7J88_07590): accessory Sec system translocase SecA2 [K03070; EC 7.4.2.8]
* secA2 (C7J88_07645): accessory Sec system translocase SecA2 [K03070; EC 7.4.2.8]
* secA (C7J88_09205): preprotein translocase subunit SecA [K03070; EC 7.4.2.8]
* C7J88_08120: preprotein translocase subunit SecE [K03073]
* C7J88_07625: accessory Sec system protein translocase subunit SecY2 [K03076]
* C7J88_01020: signal recognition particle protein [K03106; EC 3.6.5.4]
* yajC (C7J88_01760): preprotein translocase subunit YajC [K03210]
* C7J88_04720: hypothetical protein [K03217]

Name of this pathway: Bacterial secretion system - Staphylococcus muscae
KEGG pathway smus03070
Class: Environmental Information Processing > Membrane transport

Gram-negative bacteria secrete a wide range of proteins whose functions include biogenesis of organelles, such as pilli and flagella, nutrient acquisition, virulence, and efflux of drugs and other toxins. Six distinct secretion systems have been shown to mediate protein export through the inner and outer membranes of Gram-negative bacteria. These pathways are highly conserved throughout the Gram-negative bacterial species. In Gram-positive bacteria, secreted proteins are commonly translocated across the single membrane by the Sec pathway or the two-arginine (Tat) pathway.
